Organism: Micromonas commoda
Source: MapMan bin assignment (PLAZA 5.0)

Genes assigned to this bin (1):
- MCO07G160

MapMan bin: RNA processing > pre-mRNA splicing > U1/U2/U4/U5-associated Sm accessory ribonucleoprotein complex > component Sm-D1
Identifier: 16.2.2.2
Parent bin: RNA processing > pre-mRNA splicing > U1/U2/U4/U5-associated Sm accessory ribonucleoprotein complex
